Pathway: Homologous recombination - Solanum verrucosum
KEGG pathway sver03440
Organism: Solanum verrucosum (Eukaryotes > Plants > Eudicots > Nightshade family)
The steps and any description are KEGG's general ones. This genome's genes are matched to them by orthology.
Only part of this genome's gene assignments is listed here.
Class: Genetic Information Processing > Replication and repair

Genes
  125824423: DNA replication licensing factor MCM5 [K02209; EC 5.6.2.3]
  125810585: DNA replication licensing factor MCM7 [K02210; EC 5.6.2.3]
  125816476: DNA replication licensing factor MCM4 [K02212; EC 5.6.2.3]
  125840929: DNA polymerase delta subunit 1 [K02327; EC 2.7.7.7]
  125807608: DNA polymerase I [K02335; EC 2.7.7.7]
  125834765: DNA replication licensing factor MCM2 [K02540; EC 5.6.2.3]
  125836435: DNA replication licensing factor MCM3 [K02541; EC 5.6.2.3]
  125821959: DNA replication licensing factor MCM6 [K02542; EC 5.6.2.3]
  125827195: cell cycle checkpoint protein [K02830; EC 3.1.11.2]
  125821764: single-strand DNA-binding protein [K03111]
  125817485: DNA polymerase delta subunit 3 [K03504]
  125837485: ATP-dependent DNA helicase RecQ [K03654; EC 5.6.2.4]
  125821413: ATP-dependent DNA helicase RecG [K03655; EC 5.6.2.4]
  125823306: DNA repair protein RAD51 [K04482]
  125830900: serine-protein kinase ATM [K04728; EC 2.7.11.1]
  125815623: serine/threonine-protein kinase ATR [K06640; EC 2.7.11.1]
  125821811: cell cycle checkpoint protein [K06662]
  125826446: replication protein A 70 kDa DNA-binding subunit A [K07466]
  125823835: DNA mismatch repair protein MLH1 [K08734]
  125810556: DNA mismatch repair protein MSH6 [K08737]
  125832894: breast cancer 2 susceptibility protein [K08775]
  125810620: crossover junction endonuclease MUS81 [K08991; EC 3.1.22.-]
  125840661: ubiquitin-conjugating enzyme E2 36-like [K10580; EC 2.3.2.23]
  125827379: protein BREAST CANCER SUSCEPTIBILITY 1 homolog [K10683]
  125833684: DNA replication ATP-dependent helicase/nuclease Dna2 [K10742; EC 5.6.2.3, 3.1.-.-]
  125818185: DNA ligase 1 [K10747; EC 6.5.1.1, 6.5.1.6, 6.5.1.7]
  125822288: nibrin [K10867]
  125831975: RAD51-like protein 1 [K10869]
  125831978: RAD51-like protein 3 [K10871]
  125817740: DNA-repair protein XRCC3 [K10880]
  125835594: bloom syndrome protein [K10901; EC 5.6.2.4]
  125832625: HUS1 checkpoint protein [K10903]
  125823718: RecQ-mediated genome instability protein 1 [K10990]
  125828803: cell cycle checkpoint control protein RAD9A [K10994; EC 3.1.11.2]
  125832296: BRCA1/BRCA2-containing complex subunit 3 [K11864; EC 3.4.19.-]
  125839248: ATP-dependent DNA helicase PIF1 [K15255; EC 5.6.2.3]
  125818158: RecQ-mediated genome instability protein 2 [K15365]
  125812306: mediator of DNA damage checkpoint protein 1 [K20780]
  125840078: E3 SUMO-protein ligase NSE2 [K22756; EC 2.3.2.-]
  125814852: structural maintenance of chromosomes protein 5 [K22803]
  125840727: zinc finger SWIM domain-containing protein 7 [K25770]
